Protein homeostasis > ubiquitin-proteasome system > 26S proteasome > 20S core particle > alpha-type components > component alpha type-5
Brassica napus, MapMan bin assignment (PLAZA 5.0)

Identifier: 19.2.5.1.1.5
Parent bin: Protein homeostasis > ubiquitin-proteasome system > 26S proteasome > 20S core particle > alpha-type components

Genes assigned to this bin (6):
- A08p01400
- C06p15390
- A05p17860
- C03p91780
- C06p09620
- A06p00740
